MapMan bin: Protein modification > targeting peptide maturation > endomembrane system > SPC endoplasmic signal peptidase complex
Species: Solanum tuberosum
Database: MapMan bin assignment (PLAZA 5.0)
Identifier: 18.11.1.1
Parent bin: Protein modification > targeting peptide maturation > endomembrane system
Child terms with annotated genes: Protein modification > targeting peptide maturation > endomembrane system > SPC endoplasmic signal peptidase complex > catalytic component SEC11 (2); Protein modification > targeting peptide maturation > endomembrane system > SPC endoplasmic signal peptidase complex > component SPCs2 (1); Protein modification > targeting peptide maturation > endomembrane system > SPC endoplasmic signal peptidase complex > component SPCs3 (1)

Protein modification > targeting peptide maturation > endomembrane system > SPC endoplasmic signal peptidase complex > catalytic component SEC11 (2):
PGSC0003DMG402018963, PGSC0003DMG401018963

Protein modification > targeting peptide maturation > endomembrane system > SPC endoplasmic signal peptidase complex > component SPCs2 (1):
LOC102581003

Protein modification > targeting peptide maturation > endomembrane system > SPC endoplasmic signal peptidase complex > component SPCs3 (1):
LOC102584347
